Fatty acid biosynthesis in Plasmodium berghei ANKA

Class: Lipid metabolism. Proteins placed by automatic annotation (unreviewed entries).

Member: very-long-chain (3R)-3-hydroxyacyl-CoA dehydratase (EC 4.2.1.134). Genes: PBANKA_1346500 (A0A509AQA2)
  a very-long-chain (3R)-3-hydroxyacyl-CoA = a very-long-chain (2E)-enoyl-CoA + H2O [RHEA:45812]
